Biotin metabolism - Qipengyuania algicola
KEGG pathway qid00780
Organism: Qipengyuania algicola (Prokaryotes > Bacteria > Alphaproteobacteria > Qipengyuania)
The steps and any description are KEGG's general ones. This genome's genes are matched to them by orthology.
Only part of this genome's gene assignments is listed here.
Class: Metabolism > Metabolism of cofactors and vitamins

Biotin (vitamin H or vitamin B7) is the essential cofactor of biotin-dependent carboxylases, such as pyruvate carboxylase and acetyl-CoA carboxylase. Mammals cannot synthesize biotin, while in bacteria, fungi, and plants it is synthesized from pimelate thioester through different pathways. In E. coli and many organisms, pimelate thioester is derived from malonyl-ACP. The pathway starts with the methylation to malonyl-ACP methyl ester, followed by the fatty acid chain elongation cycle to form pimeloyl-ACP methyl ester, which is then demethylated to form pimeloyl-ACP. Pimeloyl-ACP is converted to biotin through the final four steps in the biotin bicyclic ring assembly, which are conserved among biotin-producing organisms. In B. subtilis, biotin is derived from pimeloyl-ACP formed by oxidative cleavage of long-chain acyl-ACPs. Some bacteria synthesize biotin from pimeloyl-CoA derived from pimelate. Biotin is covalently attached to biotin-dependent carboxylase by biotin protein ligase, also known as holocarboxylase synthase in mammals, to form an active holocarboxylase. After degradation of the biotinylated carboxylase into biocytin, it is further degraded by biotinidase to release free biotin, which is recycled in holocarboxylase synthesis. Biotin is catabolized by beta-oxidation of the valeric acid side chain or oxidation of sulfur in the heterocyclic ring.

Reactions
Malonyl-[acp] methyl ester => 3-Ketoglutaryl-[acp] methyl ester. Malonyl-[acp] methyl ester + Malonyl-[acyl-carrier protein] <=> 3-Ketoglutaryl-[acp] methyl ester + CO2 + Acyl-carrier protein (R10115, EC 2.3.1.179). Catalysed by 3-oxoacyl-[acyl-carrier-protein] synthase II: fabF (ACFCW2_00205).
Enoylglutaryl-[acp] methyl ester => Glutaryl-[acp] methyl ester. Enoylglutaryl-[acp] methyl ester + NADPH + H+ <=> Glutaryl-[acp] methyl ester + NADP+ (R10118, EC 1.3.1.10). Catalysed by enoyl-[acyl-carrier protein] reductase I: fabI (ACFCW2_05305).
Glutaryl-[acp] methyl ester => 3-Ketopimeloyl-[acp] methyl ester. Glutaryl-[acp] methyl ester + Malonyl-[acyl-carrier protein] <=> 3-Ketopimeloyl-[acp] methyl ester + CO2 + Acyl-carrier protein (R10119, EC 2.3.1.179). Catalysed by 3-oxoacyl-[acyl-carrier-protein] synthase II: fabF.
Enoylpimeloyl-[acp] methyl ester => Pimeloyl-[acyl-carrier protein] methyl ester. Enoylpimeloyl-[acp] methyl ester + NADPH + H+ <=> Pimeloyl-[acyl-carrier protein] methyl ester + NADP+ (R10122, EC 1.3.1.10). Catalysed by enoyl-[acyl-carrier protein] reductase I: fabI.
